One subsystem of EMBL GEMs Porticoccus hydrocarbonoclasticus MCTG13d, a genome-scale metabolic model of Porticoccus hydrocarbonoclasticus MCTG13d: 53 reactions and 4 genes.
The model file names no subsystems; reactions are grouped by the subsystem or pathway that their identifiers have in BiGG, VMH, KEGG or MetaCyc, so a group may be only a fragment of its pathway.

- L-alanine-D-glutamate-meso-2,6-diaminoheptanedioate [extracellular space] ⇌ L-alanine-D-glutamate-meso-2,6-diaminoheptanedioate [periplasm]. LalaDgluMdap (tripeptide) transport via diffusion (extracellular to periplasm), no gene assigned.
- Acetoacetate [extracellular space] ⇌ Acetoacetate [periplasm]. Acetoacetate transport via diffusion (extracellular to periplasm), no gene assigned.
- Acetate [extracellular space] ⇌ Acetate [periplasm]. Acetate transport via diffusion (extracellular to periplasm), encoded by U740_RS07845 or WP_081890878.1.
- D-Alanyl-D-alanine [extracellular space] ⇌ D-Alanyl-D-alanine [periplasm]. D-alanyl-D-alanine (DalaDala) transport via diffusion (extracellular to periplasm), no gene assigned.
- N-Acetyl-D-glucosamine(anhydrous)N-Acetylmuramic acid [extracellular space] ⇌ N-Acetyl-D-glucosamine(anhydrous)N-Acetylmuramic acid [periplasm]. GlcNAc-anhMurNAc transport via diffusion (extracellular to periplasm), no gene assigned.
- Arsenite [extracellular space] ⇌ Arsenite [periplasm]. Arsenite transport via diffusion (extracellular to periplasm), no gene assigned.
- L-Aspartate [extracellular space] ⇌ L-Aspartate [periplasm]. L-aspartate transport via diffusion (extracellular to periplasm), no gene assigned.
- Butyrate (n-C4:0) [extracellular space] ⇌ Butyrate (n-C4:0) [periplasm]. Butyrate transport via diffusion (extracellular to periplasm), encoded by U740_RS07845 or WP_081890878.1.
- Calcium [extracellular space] ⇌ Calcium [periplasm]. Calcium (Ca+2) transport via diffusion (extracellular to periplasm) (EC 3.6.3.8), encoded by U740_RS07845 or WP_081890878.1.
- Cadmium [extracellular space] ⇌ Cadmium [periplasm]. Cadmium (Cd+2) transport via diffusion (extracellular to periplasm), encoded by U740_RS07845 or WP_081890878.1.
- Chloride [extracellular space] ⇌ Chloride [periplasm]. Chloride (Cl-1) transport via diffusion (extracellular to periplasm), encoded by U740_RS07845 or WP_081890878.1.
- CO2 [extracellular space] ⇌ CO2 [periplasm]. CO2 transport via diffusion (extracellular to periplasm), encoded by U740_RS07845 or WP_081890878.1.
- Co2+ [extracellular space] ⇌ Co2+ [periplasm]. Cobalt (Co+2) transport via diffusion (extracellular to periplasm), encoded by U740_RS07845 or WP_081890878.1.
- Cu2+ [extracellular space] ⇌ Cu2+ [periplasm]. Copper (Cu+2) transport via diffusion (extracellular to periplasm), encoded by U740_RS07845 or WP_081890878.1.
- Cu+ [extracellular space] ⇌ Cu+ [periplasm]. Copper (Cu+1) transport via diffusion (extracellular to periplasm), encoded by U740_RS07845 or WP_081890878.1.
- D-Alanine [extracellular space] ⇌ D-Alanine [periplasm]. D-Alanine transport via diffusion (extracellular to periplasm), no gene assigned.
- Decanoate (n-C10:0) [extracellular space] ⇌ Decanoate (n-C10:0) [periplasm]. Decanoate transport via diffusion (extracellular to periplasm), no gene assigned.
- Ethanol [extracellular space] ⇌ Ethanol [periplasm]. Ethanol transport via diffusion (extracellular to periplasm), encoded by U740_RS07845 or WP_081890878.1.
- Fe2+ [extracellular space] ⇌ Fe2+ [periplasm]. Iron (II) transport via diffusion (extracellular to periplasm), encoded by U740_RS07845 or WP_081890878.1.
- Fe3+ [extracellular space] ⇌ Fe3+ [periplasm]. Iron (III) transport via diffusion (extracellular to periplasm), encoded by U740_RS07845 or WP_081890878.1.
- Formate [extracellular space] ⇌ Formate [periplasm]. Formate transport via diffusion (extracellular to periplasm), encoded by U740_RS07845 or WP_081890878.1.
- Sn-Glycero-3-phosphoethanolamine [extracellular space] ⇌ Sn-Glycero-3-phosphoethanolamine [periplasm]. Glycero-3-phosphoethanolamine transport via diffusion (extracellular to periplasm), no gene assigned.
- D-Glucuronate [extracellular space] ⇌ D-Glucuronate [periplasm]. D-glucuronat transport via diffusion (extracellular to periplasm), encoded by U740_RS07845 or WP_081890878.1.
- Glycerol [extracellular space] ⇌ Glycerol [periplasm]. Glycerol transport via diffusion (extracellular to periplasm), encoded by U740_RS07845 or WP_081890878.1.
- H2O [extracellular space] ⇌ H2O [periplasm]. H2O transport via diffusion (extracellular to periplasm), encoded by pal or WP_036859350.1 or U740_RS07845 or WP_081890878.1 (can also be spontaneous).
- H2 [extracellular space] ⇌ H2 [periplasm]. Hydrogen transport via diffusion (extracellular to periplasm), encoded by U740_RS07845 or WP_081890878.1.
- H+ [extracellular space] ⇌ H+ [periplasm]. Proton transport via diffusion (extracellular to periplasm), encoded by U740_RS07845 or WP_081890878.1.
- Hexanoate (n-C6:0) [extracellular space] ⇌ Hexanoate (n-C6:0) [periplasm]. Hexanoate transport via diffusion (extracellular to periplasm), no gene assigned.
- Hypoxanthine [extracellular space] ⇌ Hypoxanthine [periplasm]. Hypoxanthine transport via diffusion (extracellular to periplasm), encoded by U740_RS07845 or WP_081890878.1.
- L-Isoleucine [extracellular space] ⇌ L-Isoleucine [periplasm]. L-isoleucine transport via diffusion (extracellular to periplasm), encoded by U740_RS07845 or WP_081890878.1.
- Potassium [extracellular space] ⇌ Potassium [periplasm]. Potassium transport via diffusion (extracellular to periplasm), encoded by U740_RS07845 or WP_081890878.1.
- L-Leucine [extracellular space] ⇌ L-Leucine [periplasm]. L-leucine transport via diffusion (extracellular to periplasm), encoded by U740_RS07845 or WP_081890878.1.
- Methanol [extracellular space] ⇌ Methanol [periplasm]. Methanol transport via diffusion (extracellular to periplasm), encoded by U740_RS07845 or WP_081890878.1.
- Magnesium [extracellular space] ⇌ Magnesium [periplasm]. Magnesium (Mg+2) transport via diffusion (extracellular to periplasm), encoded by U740_RS07845 or WP_081890878.1.
- Mn2+ [extracellular space] ⇌ Mn2+ [periplasm]. Manganese (Mn+2) transport via diffusion (extracellular to periplasm), encoded by U740_RS07845 or WP_081890878.1.
- Molybdate [extracellular space] ⇌ Molybdate [periplasm]. Molybdate transport via diffusion (extracellular to periplasm), encoded by U740_RS07845 or WP_081890878.1.
- Nitrous oxide [extracellular space] ⇌ Nitrous oxide [periplasm]. Nitrious oxide transport via diffusion (extracellular to periplasm), no gene assigned.
- Sodium [extracellular space] ⇌ Sodium [periplasm]. Sodium transport via diffusion (extracellular to periplasm), encoded by U740_RS07845 or WP_081890878.1.
- Ammonium [extracellular space] ⇌ Ammonium [periplasm]. Ammonia transport via diffusion (extracellular to periplasm), encoded by U740_RS07845 or WP_081890878.1 (can also be spontaneous).
- Nickel [extracellular space] ⇌ Nickel [periplasm]. Nickel transport via diffusion (extracellular to periplasm), encoded by U740_RS07845 or WP_081890878.1.
- Nitrite [extracellular space] ⇌ Nitrite [periplasm]. Nitrite transport via diffusion (extracellular to periplasm), encoded by U740_RS07845 or WP_081890878.1.
- Nitrate [extracellular space] ⇌ Nitrate [periplasm]. Nitrate transport via diffusion (extracellular to periplasm), encoded by U740_RS07845 or WP_081890878.1.
- Octanoate (n-C8:0) [extracellular space] ⇌ Octanoate (n-C8:0) [periplasm]. Octanoate transport via diffusion (extracellular to periplasm), no gene assigned.
- Phosphate [extracellular space] ⇌ Phosphate [periplasm]. Phosphate transport via diffusion (extracellular to periplasm), encoded by U740_RS07845 or WP_081890878.1.
- Phosphonate [extracellular space] ⇌ Phosphonate [periplasm]. Phosphonate transport via diffusion (extracellular to periplasm), no gene assigned.
- L-Prolinylglycine [extracellular space] ⇌ L-Prolinylglycine [periplasm]. L-Prolinylglycine transport via diffusion (extracellular to periplasm), no gene assigned.
- L-Proline [extracellular space] ⇌ L-Proline [periplasm]. L-proline transport via diffusion (extracellular to periplasm), no gene assigned.
- Pyruvate [extracellular space] ⇌ Pyruvate [periplasm]. Pyruvate transport via diffusion (extracellular to periplasm), encoded by U740_RS07845 or WP_081890878.1.
- Sulfate [extracellular space] ⇌ Sulfate [periplasm]. Sulfate transport via diffusion (extracellular to periplasm), encoded by U740_RS07845 or WP_081890878.1.
- Spermidine [extracellular space] ⇌ Spermidine [periplasm]. Spermidine transport via diffusion (extracellular to periplasm), no gene assigned.
- D-tartrate [extracellular space] ⇌ D-tartrate [periplasm]. D-tartrate transport via diffusion (extracellular to periplasm), no gene assigned.
- L-Valine [extracellular space] ⇌ L-Valine [periplasm]. L-valine transport via diffusion (extracellular to periplasm), encoded by U740_RS07845 or WP_081890878.1.
- Zinc [extracellular space] ⇌ Zinc [periplasm]. Zinc (Zn+2) transport via diffusion (extracellular to periplasm), encoded by U740_RS07845 or WP_081890878.1.

Subsystem: Transport, Outer Membrane Porin